# Dock7
Organism: Rattus norvegicus (translated from human by orthology)
Identifier: A0A0G2K3H2

Regulation collected from pathway and interaction resources:
Erbb2 activates Dock7 [PhosphoSite, SIGNOR, Wang, iPTMnet; PMID 18426980, 27018747]
A6J4J4 acts on Dock7 [SPIKE; PMID 17525332]
Nbeal2 activates Dock7 [IntAct, SIGNOR; PMID 29187380]
Signalling regulators without a cited paper, each activates Dock7: A6KSF8, Nrg1 [Wang]
A0A0G2JSI8 regulates transcription of Dock7 [HTRIdb; PMID 20610535]
Foxp3 regulates transcription of Dock7 [HTRIdb; PMID 20554955]
Binding partners, no direction known: Lrch1 [HINT, IntAct; PMID 24255178, 29467281, 33961781, 35271311]; Lrch3 [HINT, IntAct; PMID 24255178, 29467281, 33961781, 35271311]; Ywhag [DOMINO, HINT, HPRD, IntAct, SPIKE; PMID 15324660, 35271311, 36931259]